# JAK-STAT signaling pathway - Capra hircus (goat)
KEGG pathway chx04630
Organism: Capra hircus (goat) (Eukaryotes > Animals > Mammals > Artiodactyla)
Derived from the reference map by orthology, which does not show that the pathway is active here.
Class: Environmental Information Processing > Signal transduction

The Janus kinase/signal transducers and activators of transcription (JAK/STAT) pathway is one of a handful of pleiotropic cascades used to transduce a multitude of signals for development and homeostasis in animals, from humans to flies. In mammals, the JAK/STAT pathway is the principal signaling mechanism for a wide array of cytokines and growth factors. Following the binding of cytokines to their cognate receptor, STATs are activated by members of the JAK family of tyrosine kinases. Once activated, they dimerize and translocate to the nucleus and modulate the expression of target genes. In addition to the activation of STATs, JAKs mediate the recruitment of other molecules such as the MAP kinases, PI3 kinase etc. These molecules process downstream signals via the Ras-Raf-MAP kinase and PI3 kinase pathways which results in the activation of additional transcription factors.

Interactions and regulation (reference wiring, genes placed by orthology):
* IL2 group (IL2, IL4, IL7, IL9, IL15, IL21) activates the complex of IL2RA group (IL2RA, IL2RG, IL4R, IL7R, IL9R, IL15RA, IL21R, CRLF2) + JAK1/JAK3.
* The complex of IL2RA group + JAK1/JAK3 activates STAT1 group (STAT1, STAT3, STAT5B, STAT6, 102185866 [STAT5A]) by phosphorylation.
* STAT1 group changes state to STAT1 group.
* STAT1 group induces expression of CISH, SOCS1 group (SOCS1, SOCS2, SOCS3, SOCS4, SOCS5, SOCS7, SOCS6), BCL2, BCL2L1/102183607 [BCL2L1], MCL1, PIM1, MYC, CCND1/CCND2/CCND3, CDKN1A, 102171556 [AOX]/102187632 [AOX]/102188176 [AOX] and GFAP.
* CISH inhibits STAT1 group, STAT5B/102185866 [STAT5A], STAT1/STAT3/STAT6, STAT3, STAT3/STAT4, STAT3/STAT5B/102185866 [STAT5A], STAT1/STAT2 and STAT1/STAT3.
* STAT3 changes state to STAT3.
* STAT3 induces expression of CISH, SOCS1 group, BCL2, BCL2L1/102183607 [BCL2L1], MCL1, PIM1, MYC, CCND1/CCND2/CCND3, CDKN1A, 102171556 [AOX]/102187632 [AOX]/102188176 [AOX] and GFAP.
* SOCS1 group inhibits JAK1/JAK3, JAK2, the complex of JAK1/JAK2 + TYK2, the complex of JAK1/JAK3 + TYK2, the complex of JAK2 + TYK2, the complex of JAK1 + TYK2 and JAK1/JAK2.
* JAK1/JAK3 activates PTPN11/102169118 [PTPN11] and PIK3CA group (PIK3CA, PIK3CD, PIK3CB, PIK3R2, PIK3R3, PIK3R1) by phosphorylation.
* PIK3CA group indirectly activates AKT1/AKT3/AKT2.
* AKT1/AKT3/AKT2 indirectly activates MTOR.
* The complex of JAK1/JAK3 + TYK2 activates PTPN11/102169118 [PTPN11] and PIK3CA group by phosphorylation.
* The complex of JAK1/JAK2 + TYK2 activates PTPN11/102169118 [PTPN11] and PIK3CA group by phosphorylation.
* JAK2 activates PTPN11/102169118 [PTPN11] and PIK3CA group by phosphorylation.
* The complex of JAK1 + TYK2 activates PTPN11/102169118 [PTPN11] and PIK3CA group by phosphorylation.
* The complex of JAK2 + TYK2 activates PTPN11/102169118 [PTPN11] and PIK3CA group by phosphorylation.
* JAK1/JAK2 activates PTPN11/102169118 [PTPN11] and PIK3CA group by phosphorylation.
* STAT1/STAT3/STAT6 changes state to STAT1/STAT3/STAT6.
* STAT1/STAT3/STAT6 induces expression of CISH, SOCS1 group, BCL2, BCL2L1/102183607 [BCL2L1], MCL1, PIM1, MYC, CCND1/CCND2/CCND3, CDKN1A, 102171556 [AOX]/102187632 [AOX]/102188176 [AOX] and GFAP.
* STAT5B/102185866 [STAT5A] changes state to STAT5B/102185866 [STAT5A].
* STAT5B/102185866 [STAT5A] induces expression of CISH, SOCS1 group, BCL2, BCL2L1/102183607 [BCL2L1], MCL1, PIM1, MYC, CCND1/CCND2/CCND3, CDKN1A, 102171556 [AOX]/102187632 [AOX]/102188176 [AOX] and GFAP.
* STAT1/STAT2 changes state to STAT1/STAT2.
* STAT1/STAT2 induces expression of CISH, SOCS1 group, BCL2, BCL2L1/102183607 [BCL2L1], MCL1, PIM1, MYC, CCND1/CCND2/CCND3, CDKN1A, 102171556 [AOX]/102187632 [AOX]/102188176 [AOX] and GFAP.
* STAT3/STAT5B/102185866 [STAT5A] changes state to STAT3/STAT5B/102185866 [STAT5A].
* STAT3/STAT5B/102185866 [STAT5A] induces expression of CISH, SOCS1 group, BCL2, BCL2L1/102183607 [BCL2L1], MCL1, PIM1, MYC, CCND1/CCND2/CCND3, CDKN1A, 102171556 [AOX]/102187632 [AOX]/102188176 [AOX] and GFAP.
* STAT3/STAT4 changes state to STAT3/STAT4.
* STAT3/STAT4 induces expression of CISH, SOCS1 group, BCL2, BCL2L1/102183607 [BCL2L1], MCL1, PIM1, MYC, CCND1/CCND2/CCND3, CDKN1A, 102171556 [AOX]/102187632 [AOX]/102188176 [AOX] and GFAP.
* STAT1/STAT3 changes state to STAT1/STAT3.
* STAT1/STAT3 induces expression of CISH, SOCS1 group, BCL2, BCL2L1/102183607 [BCL2L1], MCL1, PIM1, MYC, CCND1/CCND2/CCND3, CDKN1A, 102171556 [AOX]/102187632 [AOX]/102188176 [AOX] and GFAP.
* STAT1/STAT3 changes state to STAT1/STAT3.
* STAT1/STAT3 induces expression of CISH, SOCS1 group, BCL2, BCL2L1/102183607 [BCL2L1], MCL1, PIM1, MYC, CCND1/CCND2/CCND3, CDKN1A, 102171556 [AOX]/102187632 [AOX]/102188176 [AOX] and GFAP.
* PTPN2 inhibits JAK1/JAK3, JAK2, the complex of JAK1/JAK2 + TYK2, the complex of JAK1/JAK3 + TYK2, the complex of JAK2 + TYK2, the complex of JAK1 + TYK2 and JAK1/JAK2 by dephosphorylation.
* PTPN6 inhibits JAK1/JAK3, JAK2, the complex of JAK1/JAK2 + TYK2, the complex of JAK1/JAK3 + TYK2, the complex of JAK2 + TYK2, the complex of JAK1 + TYK2 and JAK1/JAK2 by dephosphorylation.
* STAM2/STAM activates JAK1/JAK3, JAK2, the complex of JAK1/JAK2 + TYK2, the complex of JAK1/JAK3 + TYK2, the complex of JAK2 + TYK2, the complex of JAK1 + TYK2 and JAK1/JAK2.
* IL5/CSF2/102190507 [IL3] activates the complex of JAK2 + IL3RA group (IL3RA, IL5RA, CSF2RA, CSF2RB).
* The complex of JAK2 + IL3RA group activates STAT5B/102185866 [STAT5A] by phosphorylation.
* IL6 group (IL6, IL11, IL13, IL27, OSM, LIF, CNTF, CTF1, CLCF1, 102169932 [CTF2], 108633858 [CTF2]) activates the complex of JAK1/JAK2 + IL4R group (IL4R, IL6R, IL6ST, IL11RA, IL13RA1, IL13RA2, IL27RA, IL31RA, OSMR, LIFR, CNTFR) + TYK2.
* The complex of JAK1/JAK2 + IL4R group + TYK2 activates STAT1/STAT3/STAT6 by phosphorylation.
* IL10 group (IL10, IL19, IL22, IL20, IL24, IL26) activates the complex of IL10RA group (IL10RA, IL10RB, IL20RA, IL20RB, IL22RA1, IL22RA2) + JAK1/JAK3 + TYK2.
* The complex of IL10RA group + JAK1/JAK3 + TYK2 activates STAT3 by phosphorylation.
* PTPN2 inhibits STAT1 group, STAT5B/102185866 [STAT5A], STAT1/STAT3/STAT6, STAT3, STAT3/STAT4, STAT3/STAT5B/102185866 [STAT5A], STAT1/STAT2 and STAT1/STAT3 by dephosphorylation.
* PIAS1 group (PIAS1, PIAS2, PIAS3, PIAS4) inhibits STAT1 group, STAT5B/102185866 [STAT5A], STAT1/STAT3/STAT6, STAT3, STAT3/STAT4, STAT3/STAT5B/102185866 [STAT5A], STAT1/STAT2 and STAT1/STAT3.
* IL12A/IL12B/IL23A activates the complex of JAK2 + IL12RB1/IL12RB2/IL23R + TYK2.
* The complex of JAK2 + IL12RB1/IL12RB2/IL23R + TYK2 activates STAT3/STAT4 by phosphorylation.
* EPO group (EPO, GH1, PRP1, PRP6, THPO, CSF3, LEP, 108638229 [GH], 102170569 [PRL], 102171116 [PRL], 102178616 [PRL], 102180550 [PRL], 102184390 [PRL], 102190477 [PRL], 108638107 [PRL]) activates the complex of JAK2 + EPOR group (EPOR, GHR, PRLR, MPL, CSF3R, LEPR).
* The complex of JAK2 + EPOR group activates STAT3/STAT5B/102185866 [STAT5A] by phosphorylation.
* IFNA group (IFNA, IFNE, IFNK, 102174842 [IFNA], 102179943 [IFNA], 102180761 [IFNA], 102181299 [IFNA], 108633160 [IFNA], 108635529 [IFNA], 108636621 [IFNA], 108636627 [IFNA], 102181595 [IFNB], 102181867 [IFNB], 102189208 [IFNB], 108633243 [IFNB], 108636544 [IFNB], 108636629 [IFNB], 108636632 [IFNB], 108636634 [IFNB], 102182821 [IFNL2_3], 108638070 [IFNL2_3], 102178068 [IFNW], 102178353 [IFNW], 102179668 [IFNW], 102180392 [IFNW], 102180492 [IFNW], 108633271 [IFNW], 108634604 [IFNW], 108634662 [IFNW], 108634918 [IFNW], 108634973 [IFNW], 108634976 [IFNW], 108635000 [IFNW], 108635001 [IFNW], 108635144 [IFNW], 108635454 [IFNW], 108635455 [IFNW], 108635503 [IFNW], 108635507 [IFNW], 108635561 [IFNW], 108636595 [IFNW], 108636612 [IFNW], 108636613 [IFNW], 108636615 [IFNW], 108636616 [IFNW], 108636617 [IFNW], 108636618 [IFNW], 108636620 [IFNW], 108636623 [IFNW], 108636624 [IFNW], 108636625 [IFNW], 108636626 [IFNW], 108636628 [IFNW], 108636630 [IFNW]) activates the complex of JAK1 + IFNAR1 group (IFNAR1, IFNAR2, IFNLR1, IL10RB) + TYK2.
* The complex of JAK1 + IFNAR1 group + TYK2 activates STAT1/STAT2 by phosphorylation.
* EP300/CREBBP activates STAT1 group, STAT5B/102185866 [STAT5A], STAT1/STAT3/STAT6, STAT3, STAT3/STAT4, STAT3/STAT5B/102185866 [STAT5A], STAT1/STAT2 and STAT1/STAT3.
* FHL1 ubiquitinates STAT1 group, STAT5B/102185866 [STAT5A], STAT1/STAT3/STAT6, STAT3, STAT3/STAT4, STAT3/STAT5B/102185866 [STAT5A], STAT1/STAT2 and STAT1/STAT3.
* IFNG activates the complex of JAK1/JAK2 + IFNGR1/IFNGR2.
* The complex of JAK1/JAK2 + IFNGR1/IFNGR2 activates STAT1/STAT3 by phosphorylation.
* EGF/PDGFA/PDGFB activates the complex of JAK1/JAK2 + EGFR/PDGFRA/PDGFRB.
* The complex of JAK1/JAK2 + EGFR/PDGFRA/PDGFRB activates STAT1/STAT3 by phosphorylation.
* IRF9 binds STAT1/STAT2.
* The complex of GRB2 + PTPN11/102169118 [PTPN11] activates SOS2/SOS1.
* SOS2/SOS1 activates HRAS.
* HRAS activates RAF1.

Genes:
* IL10 (100860746): interleukin-10 [K05443]
* PRP1 (100860766): prolactin-related protein-1 precursor [K05439]
* IL6 (100860785): interleukin-6 precursor [K05405]
* GHR (100860790): growth hormone receptor precursor [K05080]
* LEP (100860794): leptin [K05424]
* IL4 (100860814): interleukin-4 precursor [K05430]
* IFNG (100860815): interferon gamma precursor [K04687]
* IL12B (100860845): interleukin-12 subunit beta precursor [K05425]
* IFNA (100860850): interferon-alpha precursor [K05414]
* MTOR (100860902): serine/threonine-protein kinase mTOR [K07203; EC 2.7.11.1]
* AKT1 (100860904): RAC-alpha serine/threonine-protein kinase [K04456; EC 2.7.11.1]
* IL22 (100860910): interleukin-22 precursor [K05445]
* CSF2 (100861208): granulocyte-macrophage colony-stimulating factor precursor [K05427]
* GH1 (100861230): somatotropin precursor [K05438]
* IL21 (100861248): interleukin-21 [K05434]
* BCL2 (100861254): apoptosis regulator Bcl-2 [K02161]
* IL12A (100861293): interleukin-12 subunit alpha precursor [K05406]
* PRLR (100861318): prolactin receptor precursor [K05081]
* PRP6 (100861397): prolactin-related protein-6 precursor [K05439]
* PIK3CA (102168391): phosphatidylinositol 4,5-bisphosphate 3-kinase catalytic subunit alpha isoform [K00922; EC 2.7.1.153]
* LIFR (102168488): leukemia inhibitory factor receptor [K05058]
* IFNK (102168537): interferon kappa [K05441]
* 102169118: tyrosine-protein phosphatase non-receptor type 11 [K07293; EC 3.1.3.48]
* CISH (102169142): cytokine-inducible SH2-containing protein [K04701]
* CCND1 (102169650): G1/S-specific cyclin-D1 [K04503]
* IL2RG (102169656): cytokine receptor common subunit gamma [K05070]
* 102169932: cardiotrophin 2 [K24382]
* IL2RA (102170059): interleukin-2 receptor subunit alpha [K05068]
* PIK3R2 (102170135): phosphatidylinositol 3-kinase regulatory subunit beta isoform X1 [K02649]
* GRB2 (102170356): growth factor receptor-bound protein 2 [K04364]
* 102170569: prolactin [K05439]
* FHL1 (102170678): four and a half LIM domains protein 1 [K14365]
* 102171116: prolactin [K05439]
* CNTFR (102171152): ciliary neurotrophic factor receptor subunit alpha [K05059]
* PIAS1 (102171156): E3 SUMO-protein ligase PIAS1 isoform X1 [K04706; EC 2.3.2.-]
* SOCS5 (102171162): suppressor of cytokine signaling 5 [K04698]
* MYC (102171262): myc proto-oncogene protein [K04377]
* IL13RA1 (102171312): interleukin-13 receptor subunit alpha-1 [K05076]
* JAK3 (102171504): tyrosine-protein kinase JAK3 [K11218; EC 2.7.10.2]
* 102171556: aldehyde oxidase 4 [K00157; EC 1.2.3.1]
* IL15RA (102171722): interleukin-15 receptor subunit alpha isoform X1 [K05074]
* MPL (102171756): thrombopoietin receptor [K05082]
* IL12RB1 (102172253): interleukin-12 receptor subunit beta-1 [K05063]
* IL22RA2 (102172720): interleukin-22 receptor subunit alpha-2 [K05139]
* EGFR (102172767): epidermal growth factor receptor [K04361; EC 2.7.10.1]
* SOCS7 (102173228): suppressor of cytokine signaling 7 isoform X1 [K04699]
* IL11RA (102173566): interleukin-11 receptor subunit alpha [K05056]
* IL13RA2 (102173926): interleukin-13 receptor subunit alpha-2 [K05077]
* PDGFRA (102174007): platelet-derived growth factor receptor alpha [K04363; EC 2.7.10.1]
* AKT3 (102174051): RAC-gamma serine/threonine-protein kinase isoform X1 [K04456; EC 2.7.11.1]
* PDGFA (102174268): platelet-derived growth factor subunit A isoform X1 [K04359]
* IL10RB (102174776): interleukin-10 receptor subunit beta [K05135]
* 102174842: interferon alpha [K05414]
* IFNAR2 (102175057): interferon alpha/beta receptor 2 isoform X1 [K05131]
* CSF2RA (102175201): granulocyte-macrophage colony-stimulating factor receptor subunit alpha isoform X1 [K05066]
* CNTF (102175228): ciliary neurotrophic factor [K05420]
* IL7R (102175248): interleukin-7 receptor subunit alpha [K05072]
* CSF3R (102175546): granulocyte colony-stimulating factor receptor isoform X1 [K05061]
* PIAS4 (102175569): E3 SUMO-protein ligase PIAS4 [K16065; EC 2.3.2.27]
* IL26 (102176200): interleukin-26 [K05446]
* IL12RB2 (102176287): interleukin-12 receptor subunit beta-2 isoform X1 [K05064]
* IL4R (102176382): interleukin-4 receptor subunit alpha isoform X1 [K05071]
* CSF2RB (102176401): cytokine receptor common subunit beta isoform X1 [K04738]
* STAT5B (102176415): signal transducer and activator of transcription 5B isoform X1 [K11224]
* IL19 (102176445): interleukin-19 isoform X2 [K05444]
* IL23R (102176576): interleukin-23 receptor [K05065]
* IL21R (102176844): interleukin-21 receptor isoform X2 [K05075]
* IFNE (102177059): interferon epsilon [K05442]
* PTPN11 (102177271): tyrosine-protein phosphatase non-receptor type 11 isoform X1 [K07293; EC 3.1.3.48]
* PIK3CD (102177551): phosphatidylinositol 4,5-bisphosphate 3-kinase catalytic subunit delta isoform isoform X1 [K00922; EC 2.7.1.153]
* 102178068: interferon omega [K05440]
* CRLF2 (102178258): cytokine receptor-like factor 2 [K05078]
* 102178353: interferon omega [K05440]
* IL22RA1 (102178497): interleukin-22 receptor subunit alpha-1 isoform X3 [K05138]
* IL3RA (102178527): interleukin-3 receptor subunit alpha isoform X1 [K04737]
* 102178616: prolactin [K05439]
* STAM2 (102178775): signal transducing adapter molecule 2 isoform X1 [K04705]
* SOCS2 (102178979): suppressor of cytokine signaling 2 [K04695]
* PIK3R3 (102179343): phosphatidylinositol 3-kinase regulatory subunit gamma [K02649]
* 102179668: interferon omega [K05440]
* IL6R (102179824): interleukin-6 receptor subunit alpha [K05055]
* IL9 (102179848): interleukin-9 [K05432]
* CDKN1A (102179898): cyclin-dependent kinase inhibitor 1 [K06625]
* PTPN2 (102179903): tyrosine-protein phosphatase non-receptor type 2 isoform X1 [K18026; EC 3.1.3.48]
* 102179943: interferon alpha [K05414]
* EPO (102180175): erythropoietin [K05437]
* 102180392: interferon omega [K05440]
* 102180492: interferon omega [K05440]
* 102180550: prolactin [K05439]
* STAT6 (102180571): signal transducer and activator of transcription 6 [K11225]
* CCND2 (102180657): G1/S-specific cyclin-D2 [K10151]
* JAK2 (102180670): tyrosine-protein kinase JAK2 [K04447; EC 2.7.10.2]
* BCL2L1 (102180684): bcl-2-like protein 1 [K04570]
* 102180761: interferon alpha [K05414]
* STAM (102180945): signal transducing adapter molecule 1 [K04705]
* IL15 (102180957): interleukin-15 [K05433]
* LEPR (102180987): leptin receptor isoform X1 [K05062]
* SOCS6 (102181087): LOW QUALITY PROTEIN: suppressor of cytokine signaling 6 [K04699]
* 102181299: interferon alpha [K05414]
* THPO (102181435): thrombopoietin isoform X1 [K06854]
* 102181595: interferon beta [K05415]
* 102181867: interferon beta [K05415]
* IL7 (102182054): interleukin-7 [K05431]
* IL20RA (102182229): interleukin-20 receptor subunit alpha isoform X1 [K05136]
* IFNGR1 (102182698): interferon gamma receptor 1 isoform X2 [K05132]
* CLCF1 (102182764): cardiotrophin-like cytokine factor 1 isoform X3 [K05421]
* 102182821: interferon lambda 2/3 [K22669]
* JAK1 (102182846): tyrosine-protein kinase JAK1 [K11217; EC 2.7.10.2]
* IL2 (102183089): interleukin-2 precursor [K05429]
* IL27 (102183199): interleukin-27 subunit alpha [K22629]
* 102183607: bcl-2-like protein 1 [K04570]
* OSMR (102184003): oncostatin-M-specific receptor subunit beta [K05057]
* SOS2 (102184154): son of sevenless homolog 2 [K03099]
* IFNLR1 (102184209): interferon lambda receptor 1 [K05140]
* PDGFB (102184232): platelet-derived growth factor subunit B isoform X2 [K17386]
* IL20 (102184359): interleukin-20 [K22667]
* IL11 (102184367): interleukin-11 [K05417]
* 102184390: prolactin [K05439]
* PDGFRB (102184426): platelet-derived growth factor receptor beta isoform X1 [K05089; EC 2.7.10.1]
* IL24 (102184925): interleukin-24 [K22668]
* PIK3CB (102185042): phosphatidylinositol 4,5-bisphosphate 3-kinase catalytic subunit beta isoform [K00922; EC 2.7.1.153]
* CSF3 (102185602): granulocyte colony-stimulating factor isoform X1 [K05423]
* SOS1 (102185660): son of sevenless homolog 1 isoform X1 [K03099]
* MCL1 (102185798): induced myeloid leukemia cell differentiation protein Mcl-1 [K02539]
* SOCS4 (102185842): suppressor of cytokine signaling 4 [K04697]
* 102185866: signal transducer and activator of transcription 5A [K11223]
* PIAS3 (102185884): E3 SUMO-protein ligase PIAS3 isoform X1 [K16064; EC 2.3.2.-]
* STAT3 (102186154): signal transducer and activator of transcription 3 [K04692]
* PIAS2 (102186543): E3 SUMO-protein ligase PIAS2 isoform X3 [K16063; EC 2.3.2.-]
* HRAS (102186668): GTPase HRas isoform X1 [K02833]
* EP300 (102187383): histone acetyltransferase p300 isoform X1 [K04498; EC 2.3.1.48]
* IL13 (102187477): interleukin-13 [K05435]
* AKT2 (102187521): RAC-beta serine/threonine-protein kinase [K04456; EC 2.7.11.1]
* 102187632: aldehyde oxidase 1 [K00157; EC 1.2.3.1]
* SOCS3 (102187711): suppressor of cytokine signaling 3 [K04696]
* CREBBP (102187824): CREB-binding protein [K04498; EC 2.3.1.48]
* IL5 (102188034): interleukin-5 [K05428]
* IL6ST (102188086): interleukin-6 receptor subunit beta [K05060]
* 102188176: aldehyde oxidase 2 isoform X1 [K00157; EC 1.2.3.1]
* IL31RA (102188354): interleukin-31 receptor subunit alpha [K22630]
* TYK2 (102188492): non-receptor tyrosine-protein kinase TYK2 [K11219; EC 2.7.10.2]
* LIF (102188524): leukemia inhibitory factor [K05419]
* PIK3R1 (102188710): phosphatidylinositol 3-kinase regulatory subunit alpha isoform X1 [K02649]
* OSM (102188790): oncostatin-M [K05418]
* IL10RA (102188959): interleukin-10 receptor subunit alpha [K05134]
* STAT1 (102189170): signal transducer and activator of transcription 1-alpha/beta [K11220]
* 102189208: interferon beta [K05415]
* STAT4 (102189443): signal transducer and activator of transcription 4 [K11222]
* IL27RA (102189572): interleukin-27 receptor subunit alpha isoform X1 [K19598]
* IL20RB (102189714): interleukin-20 receptor subunit beta isoform X1 [K05137]
* IL23A (102190023): interleukin-23 subunit alpha [K05426]
* GFAP (102190069): glial fibrillary acidic protein isoform X1 [K05640]
* IRF9 (102190231): interferon regulatory factor 9 isoform X1 [K04693]
* STAT2 (102190301): signal transducer and activator of transcription 2 [K11221]
* PTPN6 (102190308): tyrosine-protein phosphatase non-receptor type 6 isoform X1 [K05697; EC 3.1.3.48]
* IL5RA (102190466): interleukin-5 receptor subunit alpha isoform X1 [K05067]
* CCND3 (102190470): G1/S-specific cyclin-D3 isoform X1 [K10152]
* 102190477: prolactin [K05439]
* 102190507: interleukin 3 [K04736]
* IFNGR2 (102191269): interferon gamma receptor 2 isoform X1 [K05133]
* IL9R (102191479): interleukin-9 receptor [K05073]
* IFNAR1 (102191552): interferon alpha/beta receptor 1 [K05130]
* PIM1 (102191659): serine/threonine-protein kinase pim-1 [K04702; EC 2.7.11.1]
* EPOR (102191790): erythropoietin receptor isoform X1 [K05079]
* EGF (106502173): LOW QUALITY PROTEIN: pro-epidermal growth factor [K04357]
* SOCS1 (106503587): suppressor of cytokine signaling 1 [K04694]
* 108633160: interferon alpha [K05414]
* 108633243: interferon beta [K05415]
* 108633271: interferon omega [K05440]
* 108633858: cardiotrophin 2 [K24382]
* CTF1 (108633911): cardiotrophin-1 [K05422]
* 108634604: interferon omega [K05440]
* 108634662: interferon omega [K05440]
* 108634918: interferon omega [K05440]
* 108634973: interferon omega [K05440]
* 108634976: interferon omega [K05440]
* 108635000: interferon omega [K05440]
* 108635001: interferon omega [K05440]
* 108635144: interferon omega [K05440]
* 108635454: interferon omega [K05440]
* 108635455: interferon omega [K05440]
* 108635503: interferon omega [K05440]
* 108635507: interferon omega [K05440]
* 108635529: interferon alpha [K05414]
* 108635561: interferon omega [K05440]
* 108636544: interferon beta [K05415]
* 108636595: interferon omega [K05440]
* 108636612: interferon omega [K05440]
* 108636613: interferon omega [K05440]
* 108636615: interferon omega [K05440]
* 108636616: interferon omega [K05440]
* 108636617: interferon omega [K05440]
* 108636618: interferon omega [K05440]
* 108636620: interferon omega [K05440]
* 108636621: interferon alpha [K05414]
* 108636623: interferon omega [K05440]
* 108636624: interferon omega [K05440]
* 108636625: interferon omega [K05440]
* 108636626: interferon omega [K05440]
* 108636627: interferon alpha [K05414]
* 108636628: interferon omega [K05440]
* 108636629: interferon beta [K05415]
* 108636630: interferon omega [K05440]
* 108636632: interferon beta [K05415]
* 108636634: interferon beta [K05415]
* 108638070: interferon lambda 2/3 [K22669]
* 108638107: prolactin [K05439]
* 108638229: growth hormone [K05438]
* RAF1 (108638619): RAF proto-oncogene serine/threonine-protein kinase [K04366; EC 2.7.11.1]

Related pathways:
* MAPK signaling pathway; Cytokine-cytokine receptor interaction; Cell cycle; Ubiquitin mediated proteolysis; PI3K-Akt signaling pathway; Apoptosis

References:
* Harrison DA. The Jak/STAT pathway. Cold Spring Harb Perspect Biol 4:a011205 (2012) doi:10.1101/cshperspect.a011205
* Kiu H and Nicholson SE. Biology and significance of the JAK/STAT signalling pathways. Growth Factors 30:88-106 (2012) doi:10.3109/08977194.2012.660936
* Hervas-Stubbs S et al. Direct effects of type I interferons on cells of the immune system. Clin Cancer Res 17:2619-27 (2011) doi:10.1158/1078-0432.CCR-10-1114
* Fish EN and Platanias LC. Interferon receptor signaling in malignancy: a network of cellular pathways defining biological outcomes. Mol Cancer Res 12:1691-703 (2014) doi:10.1158/1541-7786.MCR-14-0450
* Ivanenkov YA et al. Small molecule inhibitors of NF-kB and JAK/STAT signal transduction pathways as promising anti-inflammatory therapeutics. Mini Rev Med Chem 11:55-78 (2011) doi:10.2174/138955711793564079
* O'Shea JJ et al. The JAK-STAT pathway: impact on human disease and therapeutic intervention. Annu Rev Med 66:311-28 (2015) doi:10.1146/annurev-med-051113-024537
* Zoranovic T et al. Regulation of proliferation, cell competition, and cellular growth by the Drosophila JAK-STAT pathway. JAKSTAT 2:e25408 (2013) doi:10.4161/jkst.25408
* Ungureanu D and Silvennoinen O. SLIM trims STATs: ubiquitin E3 ligases provide insights for specificity in the regulation of cytokine signaling. Sci STKE 2005:pe49 (2005) doi:10.1126/stke.3042005pe49
* Richard AJ and Stephens JM. The role of JAK-STAT signaling in adipose tissue function. Biochim Biophys Acta 1842:431-9 (2014) doi:10.1016/j.bbadis.2013.05.030
* Sun Y et al. STAT3 represents a molecular switch possibly inducing astroglial instead of oligodendroglial differentiation of oligodendroglial progenitor cells in Theiler's murine encephalomyelitis. Neuropathol Appl Neurobiol 41:347-70 (2015) doi:10.1111/nan.12133
* Hirano T et al. Roles of STAT3 in mediating the cell growth, differentiation and survival signals relayed through the IL-6 family of cytokine receptors. Oncogene 19:2548-56 (2000) doi:10.1038/sj.onc.1203551
* Rane SG and Reddy EP. Janus kinases: components of multiple signaling pathways. Oncogene 19:5662-79 (2000) doi:10.1038/sj.onc.1203925
* Heim MH. The Jak-STAT pathway: specific signal transduction from the cell membrane to the nucleus. Eur J Clin Invest 26:1-12 (1996) PMID:8682149
* Morris R et al. The molecular details of cytokine signaling via the JAK/STAT pathway. Protein Sci 27:1984-2009 (2018) doi:10.1002/pro.3519
* Tzeng HT et al. Targeting the JAK-STAT pathway in autoimmune diseases and cancers: A focus on molecular mechanisms and therapeutic potential. Biochem Pharmacol 193:114760 (2021) doi:10.1016/j.bcp.2021.114760
* Salas A et al. JAK-STAT pathway targeting for the treatment of inflammatory bowel disease. Nat Rev Gastroenterol Hepatol 17:323-337 (2020) doi:10.1038/s41575-020-0273-0
